A KEGG organism pathway
Organism: Pseudomonas orientalis (Prokaryotes > Bacteria > other Gammaproteobacteria > Pseudomonas)
The steps and any description are KEGG's general ones. This genome's genes are matched to them by orthology.

Reaction sequence 1:
1) D-Glucose 1-phosphate => dTDP-glucose. dTTP + D-Glucose 1-phosphate <=> Diphosphate + dTDP-glucose (R02328, EC 2.7.7.24). Catalysed by glucose-1-phosphate thymidylyltransferase: BOP93_01365.
2) dTDP-glucose => dTDP-4-oxo-6-deoxy-D-glucose. dTDP-glucose <=> dTDP-4-oxo-6-deoxy-D-glucose + H2O (R06513, EC 4.2.1.46). Catalysed by dTDP-glucose 4,6-dehydratase: BOP93_01370.
3) dTDP-4-oxo-6-deoxy-D-glucose <=> dTDP-4-dehydro-beta-L-rhamnose (R06514, EC 5.1.3.13). Catalysed by dTDP-4-dehydrorhamnose 3,5-epimerase: BOP93_01360.
4) dTDP-4-dehydro-beta-L-rhamnose => dTDP-L-rhamnose. dTDP-L-rhamnose + NADP+ <=> dTDP-4-dehydro-beta-L-rhamnose + NADPH + H+ (R02777, EC 1.1.1.133). Catalysed by dTDP-4-dehydrorhamnose reductase: BOP93_01355, BOP93_07870, BOP93_23135.

Further reactions:
  D-Glucose 1-phosphate <=> D-Glucose 6-phosphate (R08639, EC 5.4.2.2). Catalysed by phosphoglucomutase: BOP93_12050; phosphomannomutase / phosphoglucomutase: BOP93_25600.
  1D-myo-Inositol 3-phosphate => myo-Inositol. 1D-myo-Inositol 3-phosphate + H2O <=> myo-Inositol + Orthophosphate (R01187, EC 3.1.3.25). Catalysed by myo-inositol-1(or 4)-monophosphatase: BOP93_21365.
  myo-Inositol => 2,4,6/3,5-Pentahydroxycyclohexanone. myo-Inositol + NAD+ <=> 2,4,6/3,5-Pentahydroxycyclohexanone + NADH + H+ (R01183, EC 1.1.1.18). Catalysed by myo-inositol 2-dehydrogenase / D-chiro-inositol 1-dehydrogenase: BOP93_10165, BOP93_13905, BOP93_14390.
  D-Glucose => D-Glucose 6-phosphate. ATP + D-Glucose <=> ADP + D-Glucose 6-phosphate (R00299, EC 2.7.1.2). Catalysed by glucokinase: BOP93_20830.

Compounds on the reference map, across all species:
D-Glucose; D-Glucose 6-phosphate; D-Glucose 1-phosphate; myo-Inositol; Streptomycin; dTDP-4-dehydro-beta-L-rhamnose; 2,4,6/3,5-Pentahydroxycyclohexanone; dTDP-glucose; Streptidine 6-phosphate; Streptomycin 6-phosphate; 1-Amino-1-deoxy-scyllo-inositol; Dihydrostreptomycin 6-phosphate; 1-Amino-1-deoxy-scyllo-inositol 4-phosphate; 1-Guanidino-1-deoxy-scyllo-inositol 4-phosphate; 1D-1-Guanidino-3-amino-1,3-dideoxy-scyllo-inositol; dTDP-L-rhamnose; dTDP-L-dihydrostreptose; 1D-myo-Inositol 3-phosphate; 1-Guanidino-1-deoxy-scyllo-inositol; 1D-1-Guanidino-1-deoxy-3-dehydro-scyllo-inositol; O-(1->4)-alpha-L-Dihydrostreptosyl-streptidine 6-phosphate; NDP-N-methyl-L-glucosamine; N1-Amidinostreptamine 6-phosphate; dTDP-4-oxo-6-deoxy-D-glucose

The pathway described above: Streptomycin biosynthesis - Pseudomonas orientalis
KEGG pathway poi00521
Class: Metabolism > Biosynthesis of other secondary metabolites

Streptomycin is an aminocyclitol-aminoglycoside antibiotic produced by Streptomyces griseus. Streptomycin consists of aminocyclitol (streptidine), 6-deoxyhexose (streptose), and N-methyl-L-glucosamine moieties, which are formed by independent biosynthetic pathways. All of the moieties are derived from D-glucose. The streptidine moiety is synthesized via myo-inositol, which is then oxidized at C-1 and transaminated to give scyllo-inosamine. After phosphorylation, the compound is transamidinated by arginine. The same procedure is repeated at the C-3 position. The streptose moiety is made from D-glucose via a dTDP-glucose pathway. The exact biosynthetic route for the N-methyl-L-glucosamine moiety is unknown, though the biosynthetic gene cluster have been proposed.

Modules complete in this genome:
  dTDP-L-Rha biosynthesis, Glc-1P => dTDP-L-Rha (M00793)

Drugs:
  Streptomycin (INN)

Related pathways:
  Polyketide sugar unit biosynthesis
